A KEGG organism pathway
Organism: Streptococcus salivarius CCHSS3 (Prokaryotes > Bacteria > Bacilli > Streptococcus)
Derived from the reference map by orthology, which does not show that the pathway is active here.

[Genes]
nth (SALIVB_1213): putative endonuclease III (DNA-(apurinic or apyrimidinic site) lyase) [K10773; EC 3.2.2.-, 4.2.99.18]
ung (SALIVB_1081): uracil-DNA glycosylase (UDG) [K03648; EC 3.2.2.27]
mutY (SALIVB_1886): A/G-specific adenine glycosylase [K03575; EC 3.2.2.31]
mutM (SALIVB_1452): formamidopyrimidine-DNA glycosylase (EC 3.2.2.23) (Fapy-DNA glycosylase) (DNA-(apurinic or apyrimidinic site) lyase mutM) (AP lyase mutM) [K10563; EC 3.2.2.23, 4.2.99.18]
tag (SALIVB_0076): DNA-3-methyladenine glycosylase (3-methyladenine-DNA glycosidase) (TAG) [K01246; EC 3.2.2.20]
exoA (SALIVB_1647): exodeoxyribonuclease [K01142; EC 3.1.11.2]
polA (SALIVB_1890): DNA polymerase I [K02335; EC 2.7.7.7]
recJ (SALIVB_1217): putative single-strand DNA-specific exonuclease (Single-stranded-DNA-specific exonuclease) [K07462; EC 3.1.-.-]
SALIVB_1653: DNA ligase (polydeoxyribonucleotide synthase [NAD+]) [K01972; EC 6.5.1.2]

The pathway described above: Base excision repair - Streptococcus salivarius CCHSS3
KEGG pathway ssr03410
Class: Genetic Information Processing > Replication and repair
